L-phenylalanine biosynthesis in Dyadobacter psychrotolerans

Class: Amino-acid biosynthesis. Proteins placed by automatic annotation (unreviewed entries).

Sub-pathway: phenylpyruvate from prephenate
Step 1 of 1: prephenate dehydratase (EC 4.2.1.51); chorismate mutase (EC 5.4.99.5). Genes: pheA (E0F88_09950, A0A4R5DQK0)
  prephenate + H(+) = 3-phenylpyruvate + CO2 + H2O [RHEA:21648]
  chorismate = prephenate [RHEA:13897]
